Pathway: Valine, leucine and isoleucine biosynthesis - Eubacterium limosum
KEGG pathway elim00290
Organism: Eubacterium limosum (Prokaryotes > Bacteria > Clostridia > Eubacterium)
Projected from a reference pathway through KEGG orthologs, so not all of it need apply to this organism.
Class: Metabolism > Amino acid metabolism

[Valine/isoleucine biosynthesis, pyruvate => valine / 2-oxobutanoate => isoleucine (module M00019, complete in this genome)]
Step 1: Pyruvate => (S)-2-Acetolactate. (S)-2-Acetolactate + CO2 <=> 2 Pyruvate (R00226, EC 2.2.1.6). Catalysed by acetolactate synthase I/II/III large subunit: B2M23_10110, B2M23_17255, B2M23_20170; acetolactate synthase I/III small subunit: B2M23_10115.
Step 2: (S)-2-Acetolactate <=> 3-Hydroxy-3-methyl-2-oxobutanoic acid (R05071, EC 1.1.1.86). Catalysed by ketol-acid reductoisomerase: B2M23_20200.
Step 3: 3-Hydroxy-3-methyl-2-oxobutanoic acid <=> (R)-2,3-Dihydroxy-3-methylbutanoate. (R)-2,3-Dihydroxy-3-methylbutanoate + NADP+ <=> 3-Hydroxy-3-methyl-2-oxobutanoic acid + NADPH + H+ (R04440, EC 1.1.1.86). Catalysed by ketol-acid reductoisomerase: B2M23_20200.
- Alternative to steps 2-3: (S)-2-Acetolactate => (R)-2,3-Dihydroxy-3-methylbutanoate. (R)-2,3-Dihydroxy-3-methylbutanoate + NADP+ <=> (S)-2-Acetolactate + NADPH + H+ (R04439, EC 1.1.1.86). Catalysed by ketol-acid reductoisomerase: B2M23_20200.
Step 4: (R)-2,3-Dihydroxy-3-methylbutanoate => 3-Methyl-2-oxobutanoic acid. (R)-2,3-Dihydroxy-3-methylbutanoate <=> 3-Methyl-2-oxobutanoic acid + H2O (R04441, EC 4.2.1.9). Catalysed by dihydroxy-acid dehydratase: B2M23_20175.
Step 5: 3-Methyl-2-oxobutanoic acid => L-Valine. L-Valine + 2-Oxoglutarate <=> 3-Methyl-2-oxobutanoic acid + L-Glutamate (R01214, EC 2.6.1.42). Catalysed by branched-chain amino acid aminotransferase: B2M23_04105.
Step 6: New starting compound: 2-Oxobutanoate => (S)-2-Aceto-2-hydroxybutanoate. Pyruvate + 2-Oxobutanoate <=> (S)-2-Aceto-2-hydroxybutanoate + CO2 (R08648, EC 2.2.1.6). Catalysed by acetolactate synthase I/II/III large subunit: B2M23_10110, B2M23_17255, B2M23_20170; acetolactate synthase I/III small subunit: B2M23_10115.
Step 7: (S)-2-Aceto-2-hydroxybutanoate <=> (R)-3-Hydroxy-3-methyl-2-oxopentanoate (R05069, EC 1.1.1.86). Catalysed by ketol-acid reductoisomerase: B2M23_20200.
Step 8: (R)-3-Hydroxy-3-methyl-2-oxopentanoate <=> (R)-2,3-Dihydroxy-3-methylpentanoate. (R)-2,3-Dihydroxy-3-methylpentanoate + NADP+ <=> (R)-3-Hydroxy-3-methyl-2-oxopentanoate + NADPH + H+ (R05068, EC 1.1.1.86). Catalysed by ketol-acid reductoisomerase: B2M23_20200.
Step 9: (R)-2,3-Dihydroxy-3-methylpentanoate => (S)-3-Methyl-2-oxopentanoic acid. (R)-2,3-Dihydroxy-3-methylpentanoate <=> (S)-3-Methyl-2-oxopentanoic acid + H2O (R05070, EC 4.2.1.9). Catalysed by dihydroxy-acid dehydratase: B2M23_20175.
Step 10: (S)-3-Methyl-2-oxopentanoic acid => L-Isoleucine. L-Isoleucine + 2-Oxoglutarate <=> (S)-3-Methyl-2-oxopentanoic acid + L-Glutamate (R02199, EC 2.6.1.42). Catalysed by branched-chain amino acid aminotransferase: B2M23_04105.

[Leucine biosynthesis, 2-oxoisovalerate => 2-oxoisocaproate (module M00432, partly present)]
Step 1: 3-Methyl-2-oxobutanoic acid + Acetyl-CoA => alpha-Isopropylmalate. alpha-Isopropylmalate + CoA <=> Acetyl-CoA + 3-Methyl-2-oxobutanoic acid + H2O (R01213, EC 2.3.3.13). Catalysed by 2-isopropylmalate synthase: B2M23_06715, B2M23_20195.
Step 2: alpha-Isopropylmalate <=> (2R,3S)-3-Isopropylmalate. Reaction R03968 then R04001. No gene is listed for this step.
Step 3: (2R,3S)-3-Isopropylmalate => 4-Methyl-2-oxopentanoate. (2R,3S)-3-Isopropylmalate + NAD+ <=> (2S)-2-Isopropyl-3-oxosuccinate + NADH + H+ (R04426, EC 1.1.1.85). Catalysed by 3-isopropylmalate dehydrogenase: B2M23_20180. Then: 4-Methyl-2-oxopentanoate + CO2 <=> (2S)-2-Isopropyl-3-oxosuccinate (R01652). Non-enzymatic.

[Further reactions]
- L-Threonine => 2-Oxobutanoate. L-Threonine <=> 2-Oxobutanoate + Ammonia (R00996, EC 4.3.1.19). Catalysed by threonine dehydratase: B2M23_17710.
- D-erythro-3-Methylmalate => 2-Oxobutanoate. 2-Oxobutanoate + CO2 + NADH + H+ <=> D-erythro-3-Methylmalate + NAD+ (R00994, EC 1.1.1.85). Catalysed by 3-isopropylmalate dehydrogenase: B2M23_20180.
- 3-Methyl-2-oxobutanoic acid <=> L-Valine. L-Valine + Pyruvate <=> 3-Methyl-2-oxobutanoic acid + L-Alanine (R01215, EC 2.6.1.66). Catalysed by alanine-synthesizing transaminase: B2M23_13150.
- 3-Methyl-2-oxobutanoic acid => L-Valine. L-Valine + H2O + NAD+ <=> 3-Methyl-2-oxobutanoic acid + Ammonia + NADH + H+ (R01434, EC 1.4.1.9). Catalysed by leucine dehydrogenase: B2M23_09100.
- (S)-3-Methyl-2-oxopentanoic acid => L-Isoleucine. L-Isoleucine + NAD+ + H2O <=> (S)-3-Methyl-2-oxopentanoic acid + Ammonia + NADH + H+ (R02196, EC 1.4.1.9). Catalysed by leucine dehydrogenase: B2M23_09100.
- L-Leucine <=> 4-Methyl-2-oxopentanoate. L-Leucine + H2O + NAD+ <=> 4-Methyl-2-oxopentanoate + Ammonia + NADH + H+ (R01088, EC 1.4.1.9). Catalysed by leucine dehydrogenase: B2M23_09100.
- L-Leucine <=> 4-Methyl-2-oxopentanoate. L-Leucine + 2-Oxoglutarate <=> 4-Methyl-2-oxopentanoate + L-Glutamate (R01090, EC 2.6.1.42). Catalysed by branched-chain amino acid aminotransferase: B2M23_04105.

[Modules complete in this genome]
- Valine/isoleucine biosynthesis, pyruvate => valine / 2-oxobutanoate => isoleucine (M00019)
- Isoleucine biosynthesis, threonine => 2-oxobutanoate => isoleucine (M00570)
